# Acarbose and validamycin biosynthesis - Marinobacter nauticus ATCC 49840
KEGG pathway mhc00525
Organism: Marinobacter nauticus ATCC 49840 (Prokaryotes > Bacteria > other Gammaproteobacteria > Marinobacter)
Projected from a reference pathway through KEGG orthologs, so not all of it need apply to this organism.
Class: Metabolism > Biosynthesis of other secondary metabolites

Reactions:
  D-Glucose 1-phosphate => dTDP-glucose. dTTP + D-Glucose 1-phosphate <=> Diphosphate + dTDP-glucose (R02328, EC 2.7.7.24). Catalysed by glucose-1-phosphate thymidylyltransferase: rffH (MARHY2521).
  dTDP-glucose => dTDP-4-oxo-6-deoxy-D-glucose. dTDP-glucose <=> dTDP-4-oxo-6-deoxy-D-glucose + H2O (R06513, EC 4.2.1.46). Catalysed by dTDP-glucose 4,6-dehydratase: rffG (MARHY2523).
